Peptidoglycan biosynthesis - Cellulomonas xiejunii
KEGG pathway cxie00550
Organism: Cellulomonas xiejunii (Prokaryotes > Bacteria > Actinomycetota > Cellulomonas)
The steps and any description are KEGG's general ones. This genome's genes are matched to them by orthology.
Class: Metabolism > Glycan biosynthesis and metabolism

Peptidoglycan is a macromolecule made of long aminosugar strands cross-linked by short peptides. It forms the cell wall in bacteria surrounding the cytoplasmic membrane. The glycan strands are typically comprised of repeating N-acetylglucosamine (GlcNAc) and N-acetylmuramic acid (MurNAc) disaccharides. Each MurNAc is linked to a peptide of three to five amino acid residues. Disaccharide subunits are first assembled on the cytoplasmic side of the bacterial membrane on a polyisoprenoid anchor (lipid I and II). Polymerization of disaccharide subunits by transglycosylases and cross-linking of glycan strands by transpeptidases occur on the other side of the membrane. Bacterial cell wall biosynthesis inhibitors form a major class of antibiotics.

## Reactions
- UDP-N-acetyl-alpha-D-glucosamine => UDP-N-acetyl-3-(1-carboxyvinyl)-D-glucosamine. Phosphoenolpyruvate + UDP-N-acetyl-alpha-D-glucosamine <=> UDP-N-acetyl-3-(1-carboxyvinyl)-D-glucosamine + Orthophosphate (R00660, EC 2.5.1.7). Catalysed by UDP-N-acetylglucosamine 1-carboxyvinyltransferase: murA (NP048_11665).
- UDP-N-acetyl-3-(1-carboxyvinyl)-D-glucosamine => UDP-N-acetylmuramate. UDP-N-acetylmuramate + NAD+ <=> UDP-N-acetyl-3-(1-carboxyvinyl)-D-glucosamine + NADH + H+ (R03191, EC 1.3.1.98). Catalysed by UDP-N-acetylmuramate dehydrogenase: NP048_13595.
- UDP-N-acetylmuramate => UDP-N-acetylmuramoyl-L-alanine. ATP + UDP-N-acetylmuramate + L-Alanine <=> ADP + Orthophosphate + UDP-N-acetylmuramoyl-L-alanine (R03193, EC 6.3.2.8). Catalysed by UDP-N-acetylmuramate--alanine ligase: murC (NP048_07930).
- UDP-N-acetylmuramoyl-L-alanine => UDP-N-acetylmuramoyl-L-alanyl-D-glutamate. ATP + UDP-N-acetylmuramoyl-L-alanine + D-Glutamate <=> ADP + Orthophosphate + UDP-N-acetylmuramoyl-L-alanyl-D-glutamate (R02783, EC 6.3.2.9). Catalysed by UDP-N-acetylmuramoylalanine--D-glutamate ligase: murD (NP048_07915).
- UDP-N-acetylmuramoyl-L-alanyl-gamma-D-glutamyl-L-lysine + D-Alanyl-D-alanine => UDPMurNAc(oyl-L-Ala-D-gamma-Glu-L-Lys-D-Ala-D-Ala). ATP + UDP-N-acetylmuramoyl-L-alanyl-gamma-D-glutamyl-L-lysine + D-Alanyl-D-alanine <=> ADP + Orthophosphate + UDPMurNAc(oyl-L-Ala-D-gamma-Glu-L-Lys-D-Ala-D-Ala) (R04573, EC 6.3.2.10). Catalysed by UDP-N-acetylmuramoyl-tripeptide--D-alanyl-D-alanine ligase: NP048_07905.
- UDPMurNAc(oyl-L-Ala-D-gamma-Glu-L-Lys-D-Ala-D-Ala) + di-trans,poly-cis-Undecaprenyl phosphate => MurAc(oyl-L-Ala-D-gamma-Glu-L-Lys-D-Ala-D-Ala)-diphospho-undecaprenol. UDPMurNAc(oyl-L-Ala-D-gamma-Glu-L-Lys-D-Ala-D-Ala) + di-trans,poly-cis-Undecaprenyl phosphate <=> UMP + MurAc(oyl-L-Ala-D-gamma-Glu-L-Lys-D-Ala-D-Ala)-diphospho-undecaprenol (R05629, EC 2.7.8.13). Catalysed by phospho-N-acetylmuramoyl-pentapeptide-transferase: mraY (NP048_07910).
- UDP-N-acetylmuramoyl-L-alanyl-D-glutamate => UDP-N-acetylmuramoyl-L-alanyl-gamma-D-glutamyl-meso-2,6-diaminopimelate. ATP + UDP-N-acetylmuramoyl-L-alanyl-D-glutamate + meso-2,6-Diaminoheptanedioate <=> ADP + Orthophosphate + UDP-N-acetylmuramoyl-L-alanyl-gamma-D-glutamyl-meso-2,6-diaminopimelate (R02788, EC 6.3.2.13). Catalysed by UDP-N-acetylmuramoyl-L-alanyl-D-glutamate--2,6-diaminopimelate ligase: NP048_07900.
- UDP-N-acetylmuramoyl-L-alanyl-gamma-D-glutamyl-meso-2,6-diaminopimelate + D-Alanyl-D-alanine => UDP-N-acetylmuramoyl-L-alanyl-D-glutamyl-6-carboxy-L-lysyl-D-alanyl-D-alanine. ATP + UDP-N-acetylmuramoyl-L-alanyl-gamma-D-glutamyl-meso-2,6-diaminopimelate + D-Alanyl-D-alanine <=> ADP + Orthophosphate + UDP-N-acetylmuramoyl-L-alanyl-D-glutamyl-6-carboxy-L-lysyl-D-alanyl-D-alanine (R04617, EC 6.3.2.10). Catalysed by UDP-N-acetylmuramoyl-tripeptide--D-alanyl-D-alanine ligase: NP048_07905.
- UDP-N-acetylmuramoyl-L-alanyl-D-glutamyl-6-carboxy-L-lysyl-D-alanyl-D-alanine + di-trans,poly-cis-Undecaprenyl phosphate => Undecaprenyl-diphospho-N-acetylmuramoyl-L-alanyl-D-glutamyl-meso-2,6-diaminopimeloyl-D-alanyl-D-alanine. UDP-N-acetylmuramoyl-L-alanyl-D-glutamyl-6-carboxy-L-lysyl-D-alanyl-D-alanine + di-trans,poly-cis-Undecaprenyl phosphate <=> UMP + Undecaprenyl-diphospho-N-acetylmuramoyl-L-alanyl-D-glutamyl-meso-2,6-diaminopimeloyl-D-alanyl-D-alanine (R05630, EC 2.7.8.13). Catalysed by phospho-N-acetylmuramoyl-pentapeptide-transferase: mraY.
- UDP-N-acetyl-3-(1-carboxyvinyl)-D-glucosamine => UDP-N-acetylmuramate. UDP-N-acetylmuramate + NADP+ <=> UDP-N-acetyl-3-(1-carboxyvinyl)-D-glucosamine + NADPH + H+ (R03192, EC 1.3.1.98). Catalysed by UDP-N-acetylmuramate dehydrogenase: NP048_13595.
- D-Alanine <=> D-Alanyl-D-alanine. ATP + 2 D-Alanine <=> ADP + Orthophosphate + D-Alanyl-D-alanine (R01150, EC 6.3.2.4). Catalysed by D-alanine-D-alanine ligase: NP048_02970, NP048_11645.
- trans,trans-Farnesyl diphosphate => di-trans,poly-cis-Undecaprenyl diphosphate. trans,trans-Farnesyl diphosphate + 8 Isopentenyl diphosphate <=> di-trans,poly-cis-Undecaprenyl diphosphate + 8 Diphosphate (R06447, EC 2.5.1.31). Catalysed by undecaprenyl diphosphate synthase: NP048_11125.
- di-trans,poly-cis-Undecaprenyl diphosphate => di-trans,poly-cis-Undecaprenyl phosphate. di-trans,poly-cis-Undecaprenyl diphosphate + H2O <=> di-trans,poly-cis-Undecaprenyl phosphate + Orthophosphate (R05627, EC 3.6.1.27). Catalysed by undecaprenyl-diphosphatase: NP048_10215.

## Other genes on the map
- NP048_00160: FtsW/RodA/SpoVE family cell cycle protein [K03588; EC 2.4.99.28]
- ftsW (NP048_07920): putative lipid II flippase FtsW [K03588; EC 2.4.99.28]
- NP048_07895: penicillin-binding protein 2 [K03587; EC 3.4.16.4]
- NP048_00155: penicillin-binding protein 2 [K05364]
- dacB (NP048_03385): D-alanyl-D-alanine carboxypeptidase/D-alanyl-D-alanine-endopeptidase [K07259; EC 3.4.16.4, 3.4.21.-]
- NP048_14855: M15 family metallopeptidase [K07260; EC 3.4.17.14]
